L-arginine biosynthesis II (acetyl cycle) in Ectocarpus crouaniorum
Subsystem of 16bestgem Ectocarpus crouaniorum 2c MALE, a genome-scale metabolic model of Ectocarpus crouaniorum. It holds 9 reactions and 23 genes.

- N-acetyl-L-ornithine + 2-oxoglutarate <-> L-glutamate + N-acetyl-L-glutamate 5-semialdehyde in the cytosol. N2-Acetyl-L-ornithine:2-oxoglutarate aminotransferase, encoded by (E_crouaniorum_2c_M_contig9_17655_1) or (E_crouaniorum_2c_M_contig19_4653_1).
- N-acetyl-L-glutamate 5-semialdehyde + NADP+ + phosphate <-> H+ + N-acetylglutamyl-phosphate + NADPH in the cytosol. N-Acetyl-L-glutamate-5-semialdehyde:NADP+ 5-oxidoreductase, encoded by (E_crouaniorum_2c_M_contig45_13105_1) or (E_crouaniorum_2c_M_contig19_4631_1) or (E_crouaniorum_2c_M_contig60_15784_1) or (E_crouaniorum_2c_M_contig36_10904_1).
- N-acetyl-L-glutamate + ATP <-> N-acetylglutamyl-phosphate + ADP in the cytosol. ATP:N-acetyl-L-glutamate 5-phosphotransferase, encoded by (E_crouaniorum_2c_M_contig19_4631_1) or (E_crouaniorum_2c_M_contig45_13105_1) or (E_crouaniorum_2c_M_contig25_7493_1).
- L-glutamate + N-acetyl-L-ornithine -> N-acetyl-L-glutamate + L-ornithine in the cytosol. N2-Acetyl-L-ornithine:L-glutamate N-acetyltransferase, encoded by (E_crouaniorum_2c_M_contig11_1577_1) or (E_crouaniorum_2c_M_contig16_3529_1) or (E_crouaniorum_2c_M_contig18_4500_1 and E_crouaniorum_2c_M_contig11_1577_1) or (E_crouaniorum_2c_M_contig18_4500_1) or (E_crouaniorum_2c_M_contig9_17618_1).
- L-glutamate + acetyl-CoA <-> H+ + N-acetyl-L-glutamate + CoA in the cytosol. Acetyl-CoA:L-glutamate N-acetyltransferase, encoded by (E_crouaniorum_2c_M_contig9_17618_1) or (E_crouaniorum_2c_M_contig16_3529_1) or (E_crouaniorum_2c_M_contig11_1577_1) or (E_crouaniorum_2c_M_contig17_3835_1) or (E_crouaniorum_2c_M_contig18_4500_1 and E_crouaniorum_2c_M_contig11_1577_1) or (E_crouaniorum_2c_M_contig19_4631_1) or (E_crouaniorum_2c_M_contig18_4500_1).
- L-ornithine + carbamoyl phosphate <-> H+ + L-citrulline + phosphate in the cytosol. Carbamoyl-phosphate:L-ornithine carbamoyltransferase, encoded by (E_crouaniorum_2c_M_contig6_15591_1) or (E_crouaniorum_2c_M_contig16_3534_1).
- L-aspartate + L-citrulline + ATP -> H+ + L-arginino-succinate + diphosphate + AMP in the cytosol. L-Citrulline:L-aspartate ligase (AMP-forming), encoded by E_crouaniorum_2c_M_contig42_12540_1.
- L-arginino-succinate <-> L-arginine + fumarate in the cytosol. N-(L-Argininosuccinate) arginie-lyase, encoded by (E_crouaniorum_2c_M_contig1_593_1) or (E_crouaniorum_2c_M_contig8_16869_1).
- 2 ATP + L-glutamine + hydrogencarbonate + H2O -> L-glutamate + carbamoyl phosphate + 2 ADP + phosphate + 2 H+ in the cytosol. Carbon-dioxide:L-glutamine amido-ligase (ADP-forming,, encoded by (E_crouaniorum_2c_M_contig4_11629_1) or (E_crouaniorum_2c_M_contig22_6611_1) or (E_crouaniorum_2c_M_contig3_9265_1) or (E_crouaniorum_2c_M_contig47_13425_1) or (E_crouaniorum_2c_M_contig14_2940_1) or (E_crouaniorum_2c_M_contig18_4084_1).

Genes: E_crouaniorum_2c_M_contig19_4631_1, E_crouaniorum_2c_M_contig45_13105_1, E_crouaniorum_2c_M_contig25_7493_1, E_crouaniorum_2c_M_contig9_17655_1, E_crouaniorum_2c_M_contig19_4653_1, E_crouaniorum_2c_M_contig1_593_1, E_crouaniorum_2c_M_contig8_16869_1, E_crouaniorum_2c_M_contig42_12540_1, E_crouaniorum_2c_M_contig4_11629_1, E_crouaniorum_2c_M_contig22_6611_1, E_crouaniorum_2c_M_contig3_9265_1, E_crouaniorum_2c_M_contig47_13425_1, E_crouaniorum_2c_M_contig14_2940_1, E_crouaniorum_2c_M_contig18_4084_1, E_crouaniorum_2c_M_contig11_1577_1, E_crouaniorum_2c_M_contig16_3529_1, E_crouaniorum_2c_M_contig18_4500_1, E_crouaniorum_2c_M_contig9_17618_1, E_crouaniorum_2c_M_contig60_15784_1, E_crouaniorum_2c_M_contig36_10904_1, E_crouaniorum_2c_M_contig17_3835_1, E_crouaniorum_2c_M_contig6_15591_1, E_crouaniorum_2c_M_contig16_3534_1